Organism: Glycine max
Source: MapMan bin assignment (MapMan store resource 533)

Genes assigned to this bin (2):
- LOC100792702 (transportin-1)
- LOC100792837 (transportin-1)

MapMan bin: RNA processing > mRNA silencing > miRNA pathway > RNA-induced silencing complex (RISC) assembly and export > assembly factor (TRN1)
Identifier: 16.5.2.2.3
Parent bin: RNA processing > mRNA silencing > miRNA pathway > RNA-induced silencing complex (RISC) assembly and export
